Organism: Ananas comosus
Source: MapMan bin assignment (PLAZA 5.0)

Genes assigned to this bin (1):
- LOC109716478 (MAR-binding filament-like protein 1)

MapMan bin: Carbohydrate metabolism > starch metabolism > granule initiation > initiation factor (MFP1)
Identifier: 3.2.1.4
Parent bin: Carbohydrate metabolism > starch metabolism > granule initiation
